Organism: Erwinia typographi. Proteins placed by automatic annotation (unreviewed entries).

Member. Genes: mpaA (NG99_20680, A0A0A3ZT98)
  L-alanyl-gamma-D-glutamyl-meso-2,6-diaminopimelate + H2O = L-alanyl-D-glutamate + meso-2,6-diaminopimelate [RHEA:28398]

Pathway: peptidoglycan degradation (cell wall degradation) in Erwinia typographi.
